# Cell wall organisation > cellulose > cellulose synthase complex (CSC) > microtubule-dependent CSC insertion > regulatory protein (CSI)

Organism: Oryza sativa ssp. japonica
Source: MapMan bin assignment (PLAZA 5.0)

Genes assigned to this bin (2):
- LOC4340531 (protein CELLULOSE SYNTHASE INTERACTIVE 1)
- LOC9267134 (protein CELLULOSE SYNTHASE INTERACTIVE 3)

Identifier: 21.1.1.4.2
Parent bin: Cell wall organisation > cellulose > cellulose synthase complex (CSC) > microtubule-dependent CSC insertion
